Photosynthesis > photophosphorylation > photosystem II > assembly > assembly factor (Psb29)
Elaeis guineensis, MapMan bin assignment (PLAZA 5.0)

Identifier: 1.1.1.3.10
Parent bin: Photosynthesis > photophosphorylation > photosystem II > assembly

Genes assigned to this bin (2):
- p5.00_sc00154_p0020
- p5.00_sc00214_p0019
